Photosynthesis > calvin cycle > phosphopentose epimerase
Elaeis guineensis, MapMan bin assignment (PLAZA 5.0)

Identifier: 1.2.10
Parent bin: Photosynthesis > calvin cycle

Genes assigned to this bin (1):
- p5.00_sc00149_p0033
